FAD biosynthesis in Secundilactobacillus oryzae JCM 18671

Class: Cofactor biosynthesis. Proteins placed by automatic annotation (unreviewed entries).

Sub-pathway: FAD from FMN
Step 1 of 1: FAD synthase (EC 2.7.7.2); riboflavin kinase (EC 2.7.1.26). Genes: LOSG293_210060 (A0A081BJG4)
  FMN + ATP + H(+) = FAD + diphosphate [RHEA:17237]
  riboflavin + ATP = FMN + ADP + H(+) [RHEA:14357]
